Organism: Rattus norvegicus

Receptors in cell-cell communication lists:
- Cd5 (T-cell surface glycoprotein CD5): listed by ConnectomeDB2025; inferred from the human pair; PMID 1711157, 8757302, 8806810
- Cd6: listed by ConnectomeDB2025; inferred from the human pair; PMID 39026665

Ligand: Cd72